2490857.3 (emmamglass/ProbioticsAndWomensHealth): Fluorobenzoate degradation
Organism: Lautropia dentalis
7 reactions and 4 genes.
The model file names no subsystems; reactions are grouped by the subsystem or pathway that their identifiers have in BiGG, VMH, KEGG or MetaCyc, so a group may be only a fragment of its pathway.
Gene identifiers with a prefix, such as kpx:PMK1_04211, appear to be sequence matches in KEGG and can belong to other species.

1. 4-fluorobenzoate,NADH:oxygen oxidoreductase (1,2-hydroxylating) (rxn07898_c), EC 1.14.12.10
   4-Fluorobenzoate + NADH + O2 + H+ ⇌ 4-Fluorocyclohexadiene-cis,cis-1,2-diol-1-carboxylate + NAD  (cytosol)
   Genes: kpx:PMK1_04211

2. 2-fluorobenzoate,NADH:oxygen oxidoreductase (1,2-hydroxylating) (rxn07889_c), EC 1.14.12.10
   2-Fluorobenzoate + NADH + O2 + H+ ⇌ 2-Fluorocyclohexadiene-cis,cis-1,2-diol-1-carboxylate + NAD  (cytosol)
   Genes: kpx:PMK1_04211

3. 3-fluorobenzoate,NADH:oxygen oxidoreductase (1,2-hydroxylating) (rxn07896_c), EC 1.14.12.10
   3-Fluorobenzoate + NADH + O2 + H+ ⇌ 3-Fluorocyclohexadiene-cis,cis-1,2-diol-1-carboxylate + NAD  (cytosol)
   Genes: kpx:PMK1_04211

4. 2-fluorobenzoate,NADH:oxygen oxidoreductase (1,2-hydroxylating) (rxn07890_c), EC 1.14.12.10
   NADH + O2 + H+ + 2-Fluorobenzoate ⇌ 6-Fluorocyclohexadiene-cis,cis-1,2-diol-1-carboxylate + NAD  (cytosol)
   Genes: kpx:PMK1_04211

5. 3-fluorobenzoate,NADH:oxygen oxidoreductase (1,2-hydroxylating) (rxn07897_c), EC 1.14.12.10
   NADH + O2 + H+ + 3-Fluorobenzoate ⇌ 5-Fluorocyclohexadiene-cis,cis-1,2-diol-1-carboxylate + NAD  (cytosol)
   Genes: kpx:PMK1_04211

6. 5-fluoromuconolactone lactonohydrolase (rxn07908_c), EC 3.1.1.45
   5-Fluoromuconolactone + H2O ⇌ F- + 2 H+ + Maleylacetate  (cytosol)
   Genes: lgl:AO203_08880 or llu:AKJ09_01258 or dpg:DESPIGER_0862

7. 4-fluoromuconolactone lactonohydrolase (rxn07909_c), EC 3.1.1.45
   4-Fluoromuconolactone + H2O ⇌ 2 H+ + F- + Maleylacetate  (cytosol)
   Genes: lgl:AO203_08880 or llu:AKJ09_01258 or dpg:DESPIGER_0862

Genes: kpx:PMK1_04211, lgl:AO203_08880, llu:AKJ09_01258, dpg:DESPIGER_0862